Photosynthesis - antenna proteins - Monoraphidium neglectum
KEGG pathway mng00196
Organism: Monoraphidium neglectum (Eukaryotes > Plants > Green algae > Chlorophyceae)
Genes are placed on KEGG's reference pathway by orthology. The organism may not use every step.
Class: Metabolism > Energy metabolism

The chlorophyll-binding subunits of photosystems I and II are internal antenna light-harvesting proteins of oxygenic photosynthesis. The antenna proteins that exist in phycobilisomes in cyanobacteria and light-harvesting chlorophyll protein complexes in green plants act as peripheral antenna systems, enabling more efficient absorption of light energy.

Genes:
  MNEG_5854: light-harvesting protein of photosystem I [K08907]
  MNEG_6367: Chlorophyll a-b binding protein 8, chloroplastic [K08909]
  MNEG_8514: Chlorophyll a-b binding protein 8 [K08909]
  MNEG_0563: Chlorophyll a-b binding protein [K08910]
  MNEG_13032: light-harvesting protein of photosystem I [K08910]
  MNEG_4331: chlorophyll A/B binding protein, putative [K08910]
  MNEG_5145: Chlorophyll a-b binding protein [K08910]
  MNEG_1349: Chlorophyll a-b binding protein [K08911]
  MNEG_14186: hypothetical protein [K08911]
  MNEG_15370: Chlorophyll a-b binding protein [K08911]
  MNEG_5738: Chlorophyll a-b binding protein 7, chloroplastic [K08911]
  MNEG_0362: Chlorophyll a-b binding protein of LHCII typeI [K08912]
  MNEG_12129: Chlorophyll a-b binding protein of LHCII typeI [K08912]
  MNEG_8835: Chlorophyll a-b binding protein of LHCII typeI [K08912]
  MNEG_0743: Chlorophyll a-b binding protein [K08913]
  MNEG_1100: Chlorophyll a-b binding protein [K08913]
  MNEG_2871: Chlorophyll a-b binding protein of LHCII typeI [K08913]
  MNEG_2873: Chlorophyll a-b binding protein [K08913]
  MNEG_4170: Chlorophyll a-b binding protein of LHCII typeI [K08913]
  MNEG_4172: Chlorophyll a-b binding protein of LHCII typeI [K08913]
  MNEG_6634: Chlorophyll a-b binding protein of LHCII type I [K08913]
  MNEG_9265: Chlorophyll a-b binding protein of LHCII typeI [K08913]
  MNEG_12731: Chlorophyll a-b binding protein CP29 [K08915]
  MNEG_3032: Chlorophyll a-b binding protein CP29 [K08915]
  MNEG_13703: chlorophyll a/b-binding apoprotein CP26 precursor [K08916]
  MNEG_6262: chlorophyll a/b-binding apoprotein CP26 precursor [K08916]
  MNEG_9253: Chlorophyll a-b binding protein [K14172]
